S-adenosyl-L-methionine biosynthesis in Schaalia canis

Class: Amino-acid biosynthesis. Proteins placed by automatic annotation (unreviewed entries).

Sub-pathway: S-adenosyl-L-methionine from L-methionine
Step 1 of 1: methionine adenosyltransferase (EC 2.5.1.6). Genes: metK (EII11_00385, A0A3P1SFV2)
  L-methionine + ATP + H2O = S-adenosyl-L-methionine + phosphate + diphosphate [RHEA:21080]
